Fluid shear stress and atherosclerosis - Lutra lutra (Eurasian river otter)
KEGG pathway llv05418
Organism: Lutra lutra (Eurasian river otter) (Eukaryotes > Animals > Mammals > Carnivora)
Derived from the reference map by orthology, which does not show that the pathway is active here.
Class: Human Diseases > Cardiovascular disease

Interactions and regulation (reference wiring, genes placed by orthology):
- Tetrahydrobiopterin is linked to NOS3 (relation type not given).
- NOS3 activates Nitric oxide.
- Heparan sulfate/Chondroitin sulfate/Hyaluronate binds GPC1 group (GPC1, SDC1, SDC2, SDC4, 125082175 [SDC2]).
- GPC1 group indirectly activates the complex of NOS3 + CAV1/CAV2/CAV3 + CALM3 group (CALM3, CALML6, CALML4, CALM1, CALM2, 125092830 [CALM], 125097532 [CALM], 125099896 [CALM], 125107709 [CALM]) + HSP90AB1 group (HSP90AB1, HSP90AA1, HSP90B1, 125092011 [HSP90A], 125098939 [HSP90A]).
- Calcium cation indirectly activates NOS3.
- KEAP1 dissociates from NFE2L2.
- NFE2L2 induces expression of HMOX1, GSTT2B group (GSTT2B, GSTO1, MGST3, MGST2, GSTM3, GSTA4, MGST1, GSTP1, 125082422 [GST], 125082423 [GST], 125082646 [GST], 125082714 [GST], 125084985 [GST], 125098067 [GST], 125098068 [GST], 125102286 [GST], 125102287 [GST], 125102985 [GST], 125105111 [GST], 125110257 [GSTP]), NQO1, SQSTM1, TXN/TXN2, NOS3, NPPC, ASS1/125093322 [argG], THBD and PLAT.
- PECAM1 indirectly activates PIK3CD group (PIK3CD, PIK3CA, PIK3CB, PIK3R2, PIK3R3, PIK3R1).
- PIK3CD group indirectly activates AKT3/AKT2/AKT1 and ITGA2B group (ITGA2B, ITGB3, 125094948 [ITGAV], 125095857 [ITGAV]).
- AKT3/AKT2/AKT1 activates NOS3 by phosphorylation.
- ITGA2B group activates SRC.
- SRC activates PTK2 by phosphorylation.
- PTK2 indirectly activates AKT3/AKT2/AKT1.
- PTK2 activates ARHGEF2.
- ARHGEF2 activates RHOA.
- RHOA activates ACTG1 group (ACTG1, ACTB, 125092924 [ACTB_G1], 125093566 [ACTB_G1], 125102727 [ACTB_G1]).
- The complex of CDH5 + KDR + CTNNB1 indirectly activates PRKAA2/PRKAA1 and PIK3CD group.
- MAP2K5 activates MAPK7 by phosphorylation.
- MAPK7 activates NFE2L2 by phosphorylation.
- MEF2A/MEF2C induces expression of KLF2.
- KLF2 induces expression of HMOX1, GSTT2B group, NQO1, SQSTM1, TXN/TXN2, NOS3, NPPC, ASS1/125093322 [argG], THBD and PLAT.
- KLF2 binds NFKB1/RELA.
- NFKB1/RELA induces expression of MMP2/MMP9, 125083577 [CTSL] group (125083577 [CTSL], 125083642 [CTSL], 125083644 [CTSL], 125083645 [CTSL], 125083647 [CTSL]), 125088018 [CCL2], VCAM1, ICAM1, SELE, TNF, IL1A/IL1B, IFNG, PDGFA/PDGFB, EDN1 and VEGFA.
- NFE2L2 indirectly activates DUSP1.
- DUSP1 inhibits MAPK8/MAPK10/MAPK9 and MAPK14 group (MAPK14, MAPK13, MAPK12, MAPK11, 125096321 [P38]) by phosphorylation.
- MAPK14 group activates FOS/JUN by phosphorylation.
- FOS/JUN induces expression of MMP2/MMP9, 125083577 [CTSL] group, 125088018 [CCL2], VCAM1, ICAM1, SELE, TNF, IL1A/IL1B, IFNG, PDGFA/PDGFB, EDN1 and VEGFA.
- MAPK8/MAPK10/MAPK9 activates FOS/JUN by phosphorylation.
- The complex of CDH5 + PECAM1 + KDR indirectly activates ITGB3/125094948 [ITGAV]/125095857 [ITGAV].
- ITGB3/125094948 [ITGAV]/125095857 [ITGAV] indirectly activates NFKB1/RELA.
- TNFRSF1A indirectly activates MAP3K7 and MAP3K5.
- MAP3K7 activates IKBKG/CHUK/IKBKB by phosphorylation.
- IKBKG/CHUK/IKBKB indirectly activates NFKB1/RELA.
- MAP3K5 activates MAP2K4/MAP2K7 and MAP2K4/MAP2K6 by phosphorylation.
- MAP2K4/MAP2K6 activates MAPK14 group by phosphorylation.
- MAP2K4/MAP2K7 activates MAPK8/MAPK10/MAPK9 by phosphorylation.
- IL1R1/IL1R2 indirectly activates MAP3K7 and MAP3K5.
- TP53 binds SUMO2 group (SUMO2, SUMO3, SUMO1, 125092017 [SUMO], 125093609 [SUMO], 125101057 [SUMO], 125103652 [SUMO], 125103758 [SUMO]).
- BMP4 activates BMPR2 group (BMPR2, ACVR2A, ACVR2B, ACVR1, BMPR1A, BMPR1B).
- BMPR2 group indirectly activates the complex of NOX1 + 125088746 [CYBA] + NCF1 + NCF2 + RAC1 group (RAC1, RAC2, RAC3, 125101158 [RAC1]).
- The complex of NOX1 + 125088746 [CYBA] + NCF1 + NCF2 + RAC1 group indirectly activates Superoxide.
- Peroxynitrite indirectly activates PRKCZ.
- PRKCZ inhibits MAPK7 by phosphorylation.
- PRKCZ binds PIAS4.
- The complex of PIAS4 + PRKCZ activates the complex of TP53 + SUMO2 group.
- TP53 indirectly inhibits BCL2.

Genes:
- NQO1 (125089716): NAD(P)H dehydrogenase [quinone] 1 isoform X1 [K00355; EC 1.6.5.2]
- HMOX1 (125107544): heme oxygenase 1-like [K00510; EC 1.14.14.18]
- 125082422: glutathione S-transferase theta-1 isoform X1 [K00799; EC 2.5.1.18]
- 125082423: glutathione S-transferase theta-3-like isoform X1 [K00799; EC 2.5.1.18]
- GSTT2B (125082552): glutathione S-transferase theta-2B-like [K00799; EC 2.5.1.18]
- 125082646: glutathione S-transferase theta-1-like isoform X1 [K00799; EC 2.5.1.18]
- 125082714: glutathione S-transferase theta-4 [K00799; EC 2.5.1.18]
- 125084985: glutathione S-transferase omega-2 [K00799; EC 2.5.1.18]
- GSTO1 (125084986): glutathione S-transferase omega-1-like [K00799; EC 2.5.1.18]
- MGST3 (125086078): microsomal glutathione S-transferase 3 [K00799; EC 2.5.1.18]
- MGST2 (125093409): microsomal glutathione S-transferase 2 isoform X1 [K00799; EC 2.5.1.18]
- 125098067: glutathione S-transferase Mu 1-like isoform X1 [K00799; EC 2.5.1.18]
- 125098068: glutathione S-transferase Mu 1 [K00799; EC 2.5.1.18]
- GSTM3 (125099033): glutathione S-transferase Mu 3 [K00799; EC 2.5.1.18]
- GSTA4 (125101952): glutathione S-transferase A4 isoform X1 [K00799; EC 2.5.1.18]
- 125102286: glutathione S-transferase-like isoform X1 [K00799; EC 2.5.1.18]
- 125102287: glutathione S-transferase A2 [K00799; EC 2.5.1.18]
- 125102985: glutathione S-transferase A4-like isoform X1 [K00799; EC 2.5.1.18]
- 125105111: microsomal glutathione S-transferase 1-like [K00799; EC 2.5.1.18]
- MGST1 (125107310): microsomal glutathione S-transferase 1 [K00799; EC 2.5.1.18]
- PIK3CD (125096824): phosphatidylinositol 4,5-bisphosphate 3-kinase catalytic subunit delta isoform isoform X1 [K00922; EC 2.7.1.153]
- PIK3CA (125100627): phosphatidylinositol 4,5-bisphosphate 3-kinase catalytic subunit alpha isoform [K00922; EC 2.7.1.153]
- PIK3CB (125103868): phosphatidylinositol 4,5-bisphosphate 3-kinase catalytic subunit beta isoform [K00922; EC 2.7.1.153]
- PLAT (125092797): tissue-type plasminogen activator-like [K01343; EC 3.4.21.68]
- 125083577: LOW QUALITY PROTEIN: procathepsin L-like [K01365; EC 3.4.22.15]
- 125083642: procathepsin L-like isoform X1 [K01365; EC 3.4.22.15]
- 125083644: procathepsin L-like [K01365; EC 3.4.22.15]
- 125083645: procathepsin L-like isoform X1 [K01365; EC 3.4.22.15]
- 125083647: procathepsin L-like [K01365; EC 3.4.22.15]
- MMP2 (125089554): 72 kDa type IV collagenase [K01398; EC 3.4.24.24]
- MMP9 (125109962): matrix metalloproteinase-9 isoform X1 [K01403; EC 3.4.24.35]
- ASS1 (125083550): argininosuccinate synthase [K01940; EC 6.3.4.5]
- 125093322: uncharacterized protein LOC125093322 isoform X1 [K01940; EC 6.3.4.5]
- CTNNB1 (125106092): catenin beta 1 [K02105]
- BCL2 (125081686): apoptosis regulator Bcl-2 isoform X1 [K02161]
- CALM3 (125089454): calmodulin-1 [K02183]
- 125092830: calmodulin-1 [K02183]
- CALML6 (125097034): calmodulin-like protein 6 [K02183]
- 125097532: calmodulin-1-like [K02183]
- 125099896: calmodulin-1-like [K02183]
- CALML4 (125104272): calmodulin-like protein 4 isoform X1 [K02183]
- CALM1 (125104293): calmodulin-1 [K02183]
- 125107709: calmodulin-like protein 3 [K02183]
- CALM2 (125109105): calmodulin-1 [K02183]
- NFKB1 (125093224): nuclear factor NF-kappa-B p105 subunit isoform X1 [K02580]
- PIK3R2 (125082268): phosphatidylinositol 3-kinase regulatory subunit beta [K02649]
- PIK3R3 (125097558): phosphatidylinositol 3-kinase regulatory subunit gamma [K02649]
- PIK3R1 (125099801): phosphatidylinositol 3-kinase regulatory subunit alpha isoform X1 [K02649]
- TNF (125103142): tumor necrosis factor isoform X1 [K03156]
- TNFRSF1A (125107758): tumor necrosis factor receptor superfamily member 1A-like isoform X1 [K03158]
- TXN (125083570): thioredoxin [K03671]
- TXN2 (125106659): thioredoxin, mitochondrial [K03671]
- THBD (125109432): thrombomodulin-like [K03907]
- 125092011: heat shock protein HSP 90-alpha-like [K04079]
- 125098939: heat shock protein HSP 90-alpha-like [K04079]
- HSP90AB1 (125101710): heat shock protein HSP 90-beta [K04079]
- HSP90AA1 (125104755): heat shock protein HSP 90-alpha [K04079]
- PDGFA (125090848): platelet-derived growth factor subunit A isoform X1 [K04359]
- FOS (125105343): protein c-Fos [K04379]
- IL1A (125109147): interleukin 1 alpha [K04383]
- IL1R1 (125108912): interleukin-1 receptor type 1-like isoform X1 [K04386]
- IL1R2 (125109725): interleukin-1 receptor type 2-like isoform X1 [K04387]
- RAC1 (125090900): ras-related C3 botulinum toxin substrate 1 [K04392]
- 125101158: ras-related C3 botulinum toxin substrate 1-like [K04392]
- MAP3K5 (125103005): mitogen-activated protein kinase kinase kinase 5 [K04426; EC 2.7.11.25]
- MAP3K7 (125102400): LOW QUALITY PROTEIN: mitogen-activated protein kinase kinase kinase 7-like [K04427; EC 2.7.11.25]
- MAP2K4 (125087109): LOW QUALITY PROTEIN: dual specificity mitogen-activated protein kinase kinase 4-like [K04430; EC 2.7.12.2]
- MAP2K7 (125085818): dual specificity mitogen-activated protein kinase kinase 7 isoform X1 [K04431; EC 2.7.12.2]
- MAP2K6 (125087142): dual specificity mitogen-activated protein kinase kinase 6 isoform X1 [K04433; EC 2.7.12.2]
- MAPK8 (125084526): mitogen-activated protein kinase 8 isoform X1 [K04440; EC 2.7.11.24]
- MAPK10 (125093137): mitogen-activated protein kinase 10 isoform X1 [K04440; EC 2.7.11.24]
- MAPK9 (125099732): mitogen-activated protein kinase 9 isoform X1 [K04440; EC 2.7.11.24]
- 125096321: mitogen-activated protein kinase 13-like [K04441; EC 2.7.11.24]
- MAPK14 (125101777): mitogen-activated protein kinase 14 isoform X1 [K04441; EC 2.7.11.24]
- MAPK13 (125103018): mitogen-activated protein kinase 13 [K04441; EC 2.7.11.24]
- MAPK12 (125106184): mitogen-activated protein kinase 12 isoform X1 [K04441; EC 2.7.11.24]
- MAPK11 (125106185): mitogen-activated protein kinase 11 isoform X1 [K04441; EC 2.7.11.24]
- JUN (125098159): transcription factor Jun [K04448]
- TP53 (125087037): cellular tumor antigen p53 isoform X1 [K04451]
- MEF2C (125100113): myocyte-specific enhancer factor 2C isoform X1 [K04454]
- AKT3 (125086439): RAC-gamma serine/threonine-protein kinase isoform X1 [K04456; EC 2.7.11.1]
- AKT2 (125089561): RAC-beta serine/threonine-protein kinase isoform X1 [K04456; EC 2.7.11.1]
- AKT1 (125104283): RAC-alpha serine/threonine-protein kinase [K04456; EC 2.7.11.1]
- MAP2K5 (125103769): dual specificity mitogen-activated protein kinase kinase 5 isoform X1 [K04463; EC 2.7.12.2]
- MAPK7 (125088025): mitogen-activated protein kinase 7 [K04464; EC 2.7.11.24]
- CHUK (125084339): LOW QUALITY PROTEIN: inhibitor of nuclear factor kappa-B kinase subunit alpha-like [K04467; EC 2.7.11.10]
- RHOA (125080203): transforming protein RhoA [K04513]
- IL1B (125109148): interleukin-1 beta [K04519]
- BMP4 (125105283): bone morphogenetic protein 4 isoform X1 [K04662]
- ACVR2A (125095863): LOW QUALITY PROTEIN: activin receptor type-2A-like [K04670; EC 2.7.11.30]
- BMPR2 (125095010): LOW QUALITY PROTEIN: bone morphogenetic protein receptor type-2-like [K04671; EC 2.7.11.30]
- BMPR1A (125084587): bone morphogenetic protein receptor type-1A [K04673; EC 2.7.11.30]
- ACVR1 (125095428): activin receptor type-1 [K04675; EC 2.7.11.30]
- IFNG (125107054): interferon gamma [K04687]
- RELA (125078405): transcription factor p65 isoform X1 [K04735]
- TRPV4 (125082454): transient receptor potential cation channel subfamily V member 4 [K04973]
- KDR (125093732): vascular endothelial growth factor receptor 2 [K05098; EC 2.7.10.1]
- VEGFA (125101605): uncharacterized protein LOC125101605 [K05448]
- NFE2L2 (125095781): nuclear factor erythroid 2-related factor 2 isoform X1 [K05638]
- ACTG1 (125087003): actin, cytoplasmic 2 [K05692]
- ACTB (125090635): actin, cytoplasmic 1 [K05692]
- 125092924: actin, cytoplasmic 2-like [K05692]
- 125093566: actin, cytoplasmic 2-like [K05692]
- 125102727: actin, cytoplasmic 2-like [K05692]
- SRC (125108930): proto-oncogene tyrosine-protein kinase Src isoform X1 [K05704; EC 2.7.10.2]
- PTK2 (125097541): focal adhesion kinase 1 isoform X1 [K05725; EC 2.7.10.2]
- SDC1 (125109159): syndecan-1-like [K06257]
- CAV1 (125080941): caveolin-1 isoform X1 [K06278]
- PECAM1 (125086947): platelet endothelial cell adhesion molecule-like isoform X1 [K06471]
- ITGA2B (125088045): integrin alpha-IIb-like [K06476]
- 125094948: LOW QUALITY PROTEIN: integrin alpha-V-like [K06487]
- 125095857: integrin alpha-V [K06487]
- ICAM1 (125084958): intercellular adhesion molecule 1-like isoform X1 [K06490]
- ITGB3 (125087241): integrin beta-3 [K06493]
- SELE (125086398): E-selectin-like [K06494]
- VCAM1 (125098555): vascular cell adhesion protein 1 isoform X1 [K06527]
- CDH5 (125089238): cadherin-5-like [K06533]
- PRKAA2 (125096749): 5'-AMP-activated protein kinase catalytic subunit alpha-2 isoform X1 [K07198; EC 2.7.11.31]
- PRKAA1 (125100268): 5'-AMP-activated protein kinase catalytic subunit alpha-1 isoform X1 [K07198; EC 2.7.11.31]
- IKBKB (125094028): inhibitor of nuclear factor kappa-B kinase subunit beta [K07209; EC 2.7.11.10]
- IKBKG (125091312): inhibitor of nuclear factor kappa-B kinase subunit gamma [K07210]
- RAC2 (125107249): Ras-related C3 botulinum toxin substrate 2 [K07860]
- RAC3 (125086620): Ras-related C3 botulinum toxin substrate 3 [K07861]
- NOX1 (125091852): NADPH oxidase 1-like isoform X1 [K08008]
- 125088746: cytochrome b-245 light chain [K08009]
- NCF2 (125086177): neutrophil cytosol factor 2 isoform X1 [K08010]
- NCF1 (125090471): neutrophil cytosol factor 1 [K08011]
- GPC1 (125095317): glypican 1 [K08107]
- MEF2A (125105562): myocyte-specific enhancer factor 2A isoform X1 [K09260]
- HSP90B1 (125107935): endoplasmin [K09487]
- KEAP1 (125084836): kelch-like protein 19 [K10456]
- SUMO2 (125087225): small ubiquitin-related modifier 2 isoform X1 [K12160]
- 125092017: small ubiquitin-related modifier 1-like [K12160]
- SUMO3 (125093332): small ubiquitin-related modifier 3 [K12160]
- 125093609: small ubiquitin-related modifier 2-like [K12160]
- SUMO1 (125095008): small ubiquitin-related modifier 1 [K12160]
- 125101057: LOW QUALITY PROTEIN: small ubiquitin-related modifier 1-like [K12160]
- 125103652: LOW QUALITY PROTEIN: small ubiquitin-related modifier 2-like [K12160]
- 125103758: small ubiquitin-related modifier 2-like [K12160]
- NPPC (125096434): natriuretic peptide C [K12336]
- ARHGEF2 (125085507): rho guanine nucleotide exchange factor 2 isoform X1 [K12791]
- CAV2 (125080942): caveolin-2 isoform X1 [K12958]
- CAV3 (125109265): caveolin-3 [K12959]
- NOS3 (125081326): nitric oxide synthase, endothelial isoform X1 [K13242; EC 1.14.13.39]
- BMPR1B (125093190): bone morphogenetic protein receptor type-1B isoform X1 [K13578; EC 2.7.11.30]
- ACVR2B (125106374): LOW QUALITY PROTEIN: activin receptor type-2B-like [K13596; EC 2.7.11.30]
- SQSTM1 (125100227): sequestosome-1 [K14381]
- 125088018: C-C motif chemokine 2 [K14624]
- PIAS4 (125086734): E3 SUMO-protein ligase PIAS4 [K16065; EC 2.3.2.27]
- 125082175: LOW QUALITY PROTEIN: syndecan-2-like [K16336]
- SDC2 (125097576): syndecan-2 [K16336]
- SDC4 (125108602): syndecan 4 [K16338]
- EDN1 (125103180): endothelin-1 [K16366]
- PDGFB (125107099): platelet-derived growth factor subunit B isoform X1 [K17386]
- KLF2 (125082975): Krueppel-like factor 2 [K17845]
- PRKCZ (125097025): protein kinase C zeta type isoform X1 [K18952; EC 2.7.11.13]
- DUSP1 (125100671): dual specificity protein phosphatase 1 [K21278; EC 3.1.3.16, 3.1.3.48]
- GSTP1 (125110256): glutathione S-transferase P-like isoform X1 [K23790; EC 2.5.1.18]
- 125110257: glutathione S-transferase P [K23790; EC 2.5.1.18]
